One subsystem of AGORA2 Lactobacillus gasseri MV 22, a genome-scale metabolic model of Lactobacillus gasseri MV 22, version 2.01: 7 reactions and 8 genes.
Reactions are grouped by the subsystem they have in other AGORA2 strains.

1. aspartate kinase, irreversible
   L-aspartate + ATP → 4-Phospho-L-aspartate + ADP  (cytoplasm)
   Genes: Lactobacillus_gasseri_MV_22__.RAST.CDS.780

2. aspartate-semialdehyde dehydrogenase, EC 1.2.1.11
   L-Aspartate 4-semialdehyde + NADP+ + phosphate ⇌ 4-Phospho-L-aspartate + H+ + NADPH  (cytoplasm)
   Genes: Lactobacillus_gasseri_MV_22__.RAST.CDS.781
   MetaNetX MNXR832

3. Glycine Hydroxymethyltransferase, Reversible, EC 2.1.2.1
   L-serine + 5,6,7,8-Tetrahydrofolate ⇌ Glycine + H2O + 5,10-Methylenetetrahydrofolate  (cytoplasm)
   Genes: Lactobacillus_gasseri_MV_22__.RAST.CDS.1542 or Lactobacillus_gasseri_MV_22__.RAST.CDS.1543
   Rhea 15484; KEGG R00945; MetaNetX MNXR100142

4. homoserine dehydrogenase (NADH), EC 1.1.1.3
   L-homoserine + NAD+ ⇌ L-Aspartate 4-semialdehyde + H+ + NADH  (cytoplasm)
   Genes: Lactobacillus_gasseri_MV_22__.RAST.CDS.784
   MetaNetX MNXR3044

5. homoserine dehydrogenase (NADPH), EC 1.1.1.3
   L-homoserine + NADP+ ⇌ L-Aspartate 4-semialdehyde + H+ + NADPH  (cytoplasm)
   Genes: Lactobacillus_gasseri_MV_22__.RAST.CDS.784
   MetaNetX MNXR3045

6. homoserine kinase, EC 2.7.1.39
   ATP + L-homoserine → ADP + H+ + O-phosphonato-L-homoserine(2-)  (cytoplasm)
   Genes: Lactobacillus_gasseri_MV_22__.RAST.CDS.785
   Rhea 13988; KEGG R01771; MetaNetX MNXR100737

7. Threonine Synthase, EC 4.2.3.1
   H2O + O-phosphonato-L-homoserine(2-) → phosphate + L-threonine  (cytoplasm)
   Genes: Lactobacillus_gasseri_MV_22__.RAST.CDS.783 or Lactobacillus_gasseri_MV_22__.RAST.CDS.782
   KEGG R01466; MetaNetX MNXR104846

Subsystem: Glycine, serine, alanine, and threonine metabolism